Methionine biosynthesis in Scardovia inopinata JCM 12537

Genome GCF_001042695.1 (Actinomycetota); 2 of 10 orthologous groups present.

- ThrA, Homoserine dehydrogenase (COG0460; EC 1.1.1.3): SCIP_RS06615 (WP_006293477.1, 378 aa)
  (1) L-homoserine + NAD(+) = L-aspartate 4-semialdehyde + NADH + H(+). (2) L-homoserine + NADP(+) = L-aspartate 4-semialdehyde + NADPH + H(+)
- MetK, S-adenosylmethionine synthetase (COG0192; EC 2.5.1.6): SCIP_RS01140 (WP_006292657.1, 408 aa)
  L-methionine + ATP + H2O = S-adenosyl-L-methionine + phosphate + diphosphate
Not found in this genome: MetA (COG1897), MetC (COG0626), MET2 (COG2021), MET17 (COG2873), MetE (COG0620), MetH1 (COG0646), MetH2 (COG1410), MetK2 (COG1812)
